Styrene degradation - Microbulbifer spongiae
KEGG pathway mspn00643
Organism: Microbulbifer spongiae (Prokaryotes > Bacteria > other Gammaproteobacteria > Microbulbifer)
The steps and any description are KEGG's general ones. This genome's genes are matched to them by orthology.
Only part of this genome's gene assignments is listed here.
Class: Metabolism > Xenobiotics biodegradation and metabolism

Reactions
* 4-Maleylacetoacetate <=> 4-Fumarylacetoacetate (R03181, EC 5.2.1.2). Catalysed by maleylacetoacetate isomerase: maiA (M8T91_05935).
